Organism: Tenacibaculum maritimum NCIMB 2154. Proteins placed by automatic annotation (unreviewed entries).

Member: UDP-3-O-(3-hydroxymyristoyl)glucosamine N-acyltransferase (EC 2.3.1.191). Genes: lpxD (MARIT_1501, A0A2H1E963)
  a UDP-3-O-[(3R)-3-hydroxyacyl]-alpha-D-glucosamine + a (3R)-hydroxyacyl-[ACP] = a UDP-2-N,3-O-bis[(3R)-3-hydroxyacyl]-alpha-D-glucosamine + holo-[ACP] + H(+) [RHEA:53836]

Pathway: LPS lipid A biosynthesis (bacterial outer membrane biogenesis) in Tenacibaculum maritimum NCIMB 2154.
